Organism: Halogeometricum rufum. Proteins placed by automatic annotation (unreviewed entries).

Sub-pathway: L-glutamate from L-proline
Step 1 of 2: proline dehydrogenase (EC 1.5.5.2). Genes: SAMN04487947_0525 (A0A1I6G405), SAMN04487947_1558 (A0A1I6GRP7)
  L-proline + a quinone = (S)-1-pyrroline-5-carboxylate + a quinol + H(+) [RHEA:23784]

Pathway: L-proline degradation into L-glutamate (amino-acid degradation) in Halogeometricum rufum.
